EMBL GEMs Pseudoruegeria lutimaris DSM 25294: Pyruvate metabolism
Organism: Pseudoruegeria lutimaris DSM 25294
13 reactions and 18 genes.
The model file names no subsystems; reactions are grouped by the subsystem or pathway that their identifiers have in BiGG, VMH, KEGG or MetaCyc, so a group may be only a fragment of its pathway.

reaction | equation | compartment | EC | gene rule | PMID
ACKr: Acetate kinase | Acetate + ATP ⇌ Acetyl phosphate + ADP | cytosol | 2.7.2.15 | WP_093162772.1 or WP_093164580.1 | -
PTAr: Phosphotransacetylase | Acetyl-CoA + Phosphate ⇌ Acetyl phosphate + CoA | cytosol | 2.3.1.8 | WP_093157634.1 or WP_093159430.1 | -
ACS: Acetyl-CoA synthetase | Acetate + ATP + CoA → Acetyl-CoA + AMP + Diphosphate | cytosol | 6.2.1.1 | WP_093152557.1 or WP_093154869.1 | -
ACALD: Acetaldehyde dehydrogenase (acetylating) | Acetaldehyde + CoA + NAD+ ⇌ Acetyl-CoA + H+ + NADH | cytosol | 1.2.1.10 | WP_093154094.1 or WP_093155964.1 | -
ADHEr: Acetaldehyde dehydrogenase | Acetyl-CoA + 2 H+ + 2 NADH → CoA + Ethanol + 2 NAD+ | cytosol | - | WP_093154094.1 or WP_093155964.1 | -
ALCD2x: Alcohol dehydrogenase (ethanol) | Ethanol + NAD+ ⇌ Acetaldehyde + H+ + NADH | cytosol | 1.1.1.71 | WP_093153678.1 or WP_093155461.1 or WP_093155964.1 or WP_093156036.1 or WP_093163338.1 | -
ALCD2ir: Alcohol dehydrogenase  reverse rxn  acetaldehyde   ethanol | Acetaldehyde + H+ + NADH → Ethanol + NAD+ | cytosol | 1.1.1.71 | WP_093153678.1 or WP_093154094.1 or WP_093155461.1 or WP_093163338.1 | -
SUCOAACTr: Succinyl-CoA:acetate CoA transferase | Acetate + Succinyl-CoA ⇌ Acetyl-CoA + Succinate | cytosol | 2.8.3.18 | WP_093149161.1 | -
ALR3: Aldose reductase (acetol) | Acetol + H+ + NADPH → (S)-Propane-1,2-diol + NADP+ | cytosol | - | - | -
LALDO: D-Lactaldehyde NAD+ oxidoreductase (glutathione-formylating) | Reduced glutathione + D-Lactaldehyde + NAD+ ⇌ H+ + (R)-S-Lactoylglutathione + NADH | cytosol | - | WP_093156036.1 | -
OAADC: Oxaloacetate decarboxylase | H+ + Oxaloacetate → CO2 + Pyruvate | cytosol | 4.1.1.3 | WP_093159805.1 | -
PFL: Pyruvate formate lyase | CoA + Pyruvate → Acetyl-CoA + Formate | cytosol | 2.3.1.54 | WP_093156615.1 or (WP_093156615.1 and WP_093156618.1) | -
PFOR: Pyruvate flavodoxin oxidoreductase | CoA + H+ + Pyruvate + Flavodoxin (oxidized) - obsolete → Acetyl-CoA + CO2 + Flavodoxin (reduced) - obsolete | cytosol | 1.2.7.-, 1.2.7.1 | WP_093149496.1 and WP_093154417.1 | -

Genes: WP_093154094.1, WP_093155964.1, WP_093162772.1, WP_093164580.1, WP_093152557.1, WP_093154869.1, WP_093153678.1, WP_093155461.1, WP_093163338.1, WP_093156036.1, WP_093159805.1, WP_093156615.1, WP_093156618.1, WP_093149496.1, WP_093154417.1, WP_093157634.1, WP_093159430.1, WP_093149161.1